# Cyanoamino acid metabolism - Paenibacillus durus
KEGG pathway pdu00460
Organism: Paenibacillus durus (Prokaryotes > Bacteria > Bacilli > Paenibacillus)
Projected from a reference pathway through KEGG orthologs, so not all of it need apply to this organism.
Class: Metabolism > Metabolism of other amino acids

## Reactions
* L-Asparagine => L-Aspartate. L-Asparagine + H2O <=> L-Aspartate + Ammonia (R00485, EC 3.5.1.1). Catalysed by L-asparaginase: PDUR_27065.
* Dhurrin => (S)-4-Hydroxymandelonitrile. Dhurrin + H2O <=> (S)-4-Hydroxymandelonitrile + beta-D-Glucose (R10035, EC 3.2.1.21). Catalysed by beta-glucosidase: PDUR_11730; beta-glucosidase: PDUR_09100.
* Glycine <=> L-Serine. 5,10-Methylenetetrahydrofolate + Glycine + H2O <=> Tetrahydrofolate + L-Serine (R00945, EC 2.1.2.1). Catalysed by glycine hydroxymethyltransferase: PDUR_25485.
* Prunasin => Mandelonitrile. Prunasin + H2O <=> Mandelonitrile + D-Glucose (R02558, EC 3.2.1.21). Catalysed by beta-glucosidase: PDUR_11730; beta-glucosidase: PDUR_09100.
* Amygdalin => Prunasin. Prunasin + D-Glucose <=> Amygdalin + H2O (R02985, EC 3.2.1.21). Catalysed by beta-glucosidase: PDUR_11730; beta-glucosidase: PDUR_09100.
* Lotaustralin => (2R)-2-Hydroxy-2-methylbutanenitrile. Lotaustralin + H2O <=> (2R)-2-Hydroxy-2-methylbutanenitrile + beta-D-Glucose (R10039, EC 3.2.1.21). Catalysed by beta-glucosidase: PDUR_11730; beta-glucosidase: PDUR_09100.
* Linamarin => Acetone cyanohydrin. Linamarin + H2O <=> Acetone cyanohydrin + beta-D-Glucose (R10040, EC 3.2.1.21). Catalysed by beta-glucosidase: PDUR_11730; beta-glucosidase: PDUR_09100.
